Tetrahydrofolate interconversion in Chelonobacter oris

Class: One-carbon metabolism. Proteins placed by automatic annotation (unreviewed entries).

Member: glycine hydroxymethyltransferase (EC 2.1.2.1). Genes: glyA (OA57_05700, A0A0A3B9U7)
  (6R)-5,10-methylene-5,6,7,8-tetrahydrofolate + glycine + H2O = (6S)-5,6,7,8-tetrahydrofolate + L-serine [RHEA:15481]
Member: methylenetetrahydrofolate reductase (NADH) (EC 1.5.1.54); methylenetetrahydrofolate reductase [NAD(P)H] (EC 1.5.1.20). Genes: metF (OA57_01470, A0A0A3AT43)
  (6S)-5-methyl-5,6,7,8-tetrahydrofolate + NAD(+) = (6R)-5,10-methylene-5,6,7,8-tetrahydrofolate + NADH + H(+) [RHEA:19821]
Member: methenyltetrahydrofolate cyclohydrolase (EC 3.5.4.9); methylenetetrahydrofolate dehydrogenase (NADP(+)) (EC 1.5.1.5). Genes: folD (OA57_06015, A0A0A3AM37)
  (6R)-5,10-methenyltetrahydrofolate + H2O = (6R)-10-formyltetrahydrofolate + H(+) [RHEA:23700]
  (6R)-5,10-methylene-5,6,7,8-tetrahydrofolate + NADP(+) = (6R)-5,10-methenyltetrahydrofolate + NADPH [RHEA:22812]
